IMP biosynthesis via de novo pathway in Gambusia affinis

Class: Purine metabolism. Proteins placed by automatic annotation (unreviewed entries).

Sub-pathway: 5-amino-1-(5-phospho-D-ribosyl)imidazole-4-carboxamide from 5-amino-1-(5-phospho-D-ribosyl)imidazole-4-carboxylate
Step 2 of 2: adenylosuccinate lyase (EC 4.3.2.2). Genes: CCH79_00013667 (A0A315WCF0)
  N(6)-(1,2-dicarboxyethyl)-AMP = fumarate + AMP [RHEA:16853]
  (2S)-2-[5-amino-1-(5-phospho-beta-D-ribosyl)imidazole-4-carboxamido]succinate = 5-amino-1-(5-phospho-beta-D-ribosyl)imidazole-4-carboxamide + fumarate [RHEA:23920]

Sub-pathway: IMP from 5-formamido-1-(5-phospho-D-ribosyl)imidazole-4-carboxamide
Step 1 of 1: IMP cyclohydrolase (EC 3.5.4.10); phosphoribosylaminoimidazolecarboxamide formyltransferase (EC 2.1.2.3). Genes: CCH79_00004961 (A0A315V709)
  IMP + H2O = 5-formamido-1-(5-phospho-D-ribosyl)imidazole-4-carboxamide [RHEA:18445]
  (6R)-10-formyltetrahydrofolate + 5-amino-1-(5-phospho-beta-D-ribosyl)imidazole-4-carboxamide = 5-formamido-1-(5-phospho-D-ribosyl)imidazole-4-carboxamide + (6S)-5,6,7,8-tetrahydrofolate [RHEA:22192]
  10-formyldihydrofolate + 5-amino-1-(5-phospho-beta-D-ribosyl)imidazole-4-carboxamide = 5-formamido-1-(5-phospho-D-ribosyl)imidazole-4-carboxamide + 7,8-dihydrofolate [RHEA:59144]

Not placed at a step:
Other members. Genes: CCH79_00011200 (A0A315UUA7), CCH79_00020741 (A0A315UUT5), CCH79_00007363 (A0A315VNE6)
